Organism: Canis familiaris

Inferred computationally, by protein orthology, from the curated human pathway; names of forms and residue numbers follow that pathway's proteins.

Steps, following the curated links (steps without a link are placed after those that make their inputs):

Step 1: CPNEs bind PL
Equation: PL + CPNEs -> CPNEs:PL
Takes place in: plasma membrane
Catalyst: CPNEs, protein-membrane adaptor activity
Positive regulators: Ca2+ [cytosol]
Where:
  PL = phospholipid
  CPNEs = any of CPNE3, CPNE7
  CPNEs:PL = complex of PL, CPNEs
References, PMID: 12440769, 9430674

Step 2: PGP:Mg2+ dimer hydrolyses G3P to glycerol
Equation: G3P + H2O -> Glycerol + Pi
Takes place in: cytosol
Catalyst: PGP:Mg2+ dimer, sn-glycerol 3-phosphatase activity (EC 3.1.3.21)
Where:
  G3P = sn-glycerol 3-phosphate(2-)
  PGP:Mg2+ dimer = complex of 2 PGP:Mg2+
  PGP:Mg2+ = complex of Mg2+, PGP
References, PMID: 36198384, 39542419, 26755581, 24338473, 35272070

Step 3: AGK:Mg2+ phosphorylates MAG, DAG
Equation: ATP + MAG,DAG -> ADP + LPA,PA
Takes place in: mitochondrial intermembrane space
Catalyst: AGK:Mg2+ [mitochondrial outer membrane], acylglycerol kinase activity (EC 2.7.1.94)
Where:
  MAG,DAG = any of DAG, MAG
  DAG = 1,2-diacyl-sn-glycerol
  MAG = monoacylglycerol
  LPA,PA = any of LPA, PA
  LPA = 1-octadec-9-enoylglycero-3-phosphate
  PA = phosphatidate(2-)
  AGK:Mg2+ = complex of AGK, Mg2+
References, PMID: 25002142, 1168700, 15939762, 22284826

Participating genes (sub-pathways included) (112): ABHD3, ABHD4, ACP6, AGK, AGPAT1, AGPAT2, AGPAT3, AGPAT4, AGPAT5, ALPI, AWAT2, CDIPT, CDS1, CDS2, CEPT1, CHAT, CHKA, CHKB, CHPT1, CPNE3, CPNE7, CSNK2A1, CSNK2A2, CSNK2B, DDHD1, DDHD2, DGAT1, DGAT2, ETNK1, ETNK2, ETNPPL, GNPAT, GPAM, GPAT2, GPAT3, GPAT4, GPD1, GPD1L, GPD2, HADHA, HADHB, LCLAT1, LIPH, LIPI, LOC119873296, LPCAT1, LPCAT2, LPCAT3, LPCAT4, LPGAT1, LPIN1, LPIN2, LPIN3, MBOAT1, MBOAT2, MBOAT7, MFSD2A, MGLL, MIGA1, MIGA2, OSBPL10, OSBPL5, OSBPL8, PCYT1A, PCYT1B, PCYT2, PEMT, PGP, PHOSPHO1, PITPNB, PITPNM1, PITPNM2, PLA1A, PLA2G10, PLA2G12A, PLA2G1B, PLA2G2D, PLA2G2E, PLA2G2F, PLA2G3, PLA2G4A, PLA2G4B, PLA2G4D, PLA2G4E, PLA2G4F, PLA2G5, PLA2G6, PLA2R1, PLAAT1, PLAAT3, PLAAT4, PLAAT5, PLB1, PLBD1, PLD1, PLD2, PLD6, PNPLA2, PNPLA3, PNPLA8, PTDSS1, PTDSS2, SELENOI, SLC44A1, SLC44A2, SLC44A3, SLC44A4, SLC44A5, STARD10, STARD7, TAZ, TMEM86B

Name of the pathway: Glycerophospholipid biosynthesis
Reactome R-CFA-1483206; GO: glycerophospholipid biosynthetic process (GO:0046474)

Parent pathway: Phospholipid metabolism
Contains the pathways:
- Synthesis of PG (followed by: Acyl chain remodelling of PG)
- Acyl chain remodelling of PG
- Acyl chain remodeling of CL
- Acyl chain remodeling of DAG and TAG
- Synthesis of PE
- Acyl chain remodelling of PE
- Hydrolysis of LPC
- Acyl chain remodelling of PI
- Synthesis of PS
- Synthesis of PI
- Acyl chain remodelling of PC
- Synthesis of PA
- PI and PC transport between ER and Golgi membranes
- Acyl chain remodelling of PS
- Synthesis of PC

References, PMID: 20823909, 21382416, 21220505, 19703651, 21683693, 21704024